EMBL GEMs Bacillus caseinilyticus SP: Glycerolipid metabolism
Organism: Bacillus caseinilyticus SP
3 reactions and 6 genes.
The model file names no subsystems; reactions are grouped by the subsystem or pathway that their identifiers have in BiGG, VMH, KEGG or MetaCyc, so a group may be only a fragment of its pathway.

reaction | equation | compartment | EC | gene rule | PMID
Alcohol dehydrogenase  glycerol  NADP | D-Glyceraldehyde + H+ + Nicotinamide adenine dinucleotide phosphate - reduced -> Glycerol + Nicotinamide adenine dinucleotide phosphate | cytosol | 1.1.1.72 | WP_090892918.1 or WP_090893303.1 | -
Dihydroxyacetone kinase | ATP + Dihydroxyacetone -> ADP + Dihydroxyacetone phosphate + H+ | cytosol | 2.7.1.29 | WP_090884693.1 or WP_090885503.1 | -
D-Glyceraldehyde dehydrogenase | D-Glyceraldehyde + H2O + Nicotinamide adenine dinucleotide -> (R)-Glycerate + 2 H+ + Nicotinamide adenine dinucleotide - reduced | cytosol | 1.2.1.3 | WP_090884542.1 or WP_090885961.1 | -

Genes: WP_090892918.1, WP_090893303.1, WP_090884693.1, WP_090885503.1, WP_090884542.1, WP_090885961.1